# Pathways in cancer - Panthera uncia (snow leopard) (part 1 of 2)
KEGG pathway puc05200
Organism: Panthera uncia (snow leopard) (Eukaryotes > Animals > Mammals > Carnivora)
Derived from the reference map by orthology, which does not show that the pathway is active here.
Class: Human Diseases > Cancer: overview

[Interactions and regulation (reference wiring, genes placed by orthology)]
* Testosterone activates AR.
* Dihydrotestosterone activates AR.
* The complex of AR + HSP90AA1/HSP90AB1/HSP90B1 activates AR.
* Progesterone/Flutamide/Estradiol-17beta activates AR.
* Cholesterol binds SHH.
* SHH inhibits 125925310 [PTCH1].
* 125925310 [PTCH1] inhibits SMO.
* SMO activates SUFU.
* SUFU has lost its interaction with GLI1/GLI2/GLI3.
* GLI1/GLI2/GLI3 induces expression of BMP2/BMP4, GLI1, WNT1 group (WNT1, WNT2B, WNT2, WNT3, WNT3A, WNT4, WNT5B, WNT5A, WNT6, WNT7B, WNT7A, WNT8B, WNT8A, WNT10A, WNT10B, WNT11, WNT16), HHIP and PTCH2/125925310 [PTCH1].
* JAG1/JAG2 activates NOTCH1 group (NOTCH1, NOTCH2, NOTCH3, NOTCH4).
* NOTCH1 group induces expression of ERBB2, HES1/HES5, HEYL/HEY1/HEY2 and FLT4.
* DLL4/DLL3/DLL1 activates NOTCH1 group.
* Fumarate inhibits EGLN3/EGLN2/EGLN1.
* EGLN3/EGLN2/EGLN1 has lost its interaction with HIF1A/EPAS1.
* HIF1A/EPAS1 induces expression of SLC2A1, VEGFA group (VEGFA, VEGFB, PGF, VEGFC, VEGFD), PDGFB, TGFB1/TGFB2/TGFB3 and TGFA.
* HIF1A/EPAS1 binds ARNT/ARNT2 and EP300/CREBBP.
* The complex of ELOB/125913373 [ELOB]/125916526 [ELOB] + ELOC/125909600 [ELOC]/125938024 [ELOC] + VHL + CUL2 + RBX1 has lost its interaction with HIF1A/EPAS1.
* Acrolein inhibits KEAP1.
* KEAP1 inhibits NFE2L2.
* NFE2L2 induces expression of HMOX1, NQO1, MGST1 group (MGST1, MGST2, MGST3, GSTO1, GSTO2, GSTP1, 125912286 [GST], 125912288 [GST], 125914029 [GST], 125914031 [GST], 125914033 [GST], 125914034 [GST], 125914630 [GST], 125938214 [GST], 125938572 [GST], 125938573 [GST], 125938574 [GST], 125938576 [GST]) and TXNRD2/TXNRD1/TXNRD3.
* 4-Hydroxynonenal inhibits KEAP1.
* Superoxide inhibits KEAP1.
* Hydrogen peroxide inhibits KEAP1.
* Hydroperoxyl radical inhibits KEAP1.
* Hydroxyl radical inhibits KEAP1.
* FASLG activates FAS.
* FAS activates FADD.
* FADD activates CASP8.
* CASP8 activates BID.
* BID acts indirectly on 125920151 [CYC] group (125920151 [CYC], 125920269 [CYC], 125921158 [CYC], 125929995 [CYC], 125933126 [CYC]).
* 125920151 [CYC] group activates CASP9.
* 125920151 [CYC] group binds APAF1.
* CASP9 activates CASP3/CASP7.
* TGFB1/TGFB2/TGFB3 activates the complex of TGFBR1 + TGFBR2.
* The complex of TGFBR1 + TGFBR2 has lost its interaction with SMAD2/SMAD3.
* SMAD2/SMAD3 binds SMAD4.
* The complex of CASP9 + APPL1 has lost its interaction with CASP3.
* KIF7 binds SUFU.
* Nitric oxide inhibits KEAP1.
* BCL2L1 inhibits BAX and BAK1.
* BAK1 activates 125920151 [CYC] group.
* BAX activates 125920151 [CYC] group.
* 125917270 [PMAIP1]/125918157 [PMAIP1] inhibits BCL2.
* BCL2 inhibits BAX.
* BAD inhibits BCL2.
* BCL2L11 inhibits BCL2.
* MECOM activates the complex of CTBP1/CTBP2 + HDAC1/HDAC2/125932228 [HDAC1_2].
* WNT1 group activates the complex of FZD7 group (FZD7, FZD1, FZD2, FZD3, FZD4, FZD5, FZD8, FZD6, FZD10, FZD9) + LRP5/LRP6.
* The complex of FZD7 group + LRP5/LRP6 activates DVL1/DVL3/DVL2.
* DVL1/DVL3/DVL2 inhibits GSK3B.
* GSK3B has lost its interaction with CTNNB1.
* CTNNB1 activates TCF7 group (TCF7, TCF7L1, TCF7L2, LEF1).
* TCF7 group induces expression of BIRC5, MYC and CCND1.
* F2 activates F2R group (F2R, F2RL3, LPAR1, LPAR2, LPAR3, LPAR4, LPAR5, LPAR6, AGTR1) and CXCR4.
* 125917496 [AGT]/125918486 [AGT] activates F2R group and CXCR4.
* FRAT1/FRAT2 binds DVL1/DVL3/DVL2.
* RUNX1/MECOM activates the complex of CTBP1/CTBP2 + HDAC1/HDAC2/125932228 [HDAC1_2].
* Prostaglandin E2 activates PTGER1 group (PTGER1, PTGER2, PTGER3, PTGER4).
* CXCL12 activates CXCR4.
* 1-Acyl-sn-glycerol 3-phosphate activates F2R group and CXCR4.
* MDM2 inhibits TP53.
* TP53 has lost its interaction with CDKN1A, GADD45A/GADD45G/GADD45B, BAK1, POLK, BAX and DDB2.
* CDKN1A inhibits the complex of CCND1 group (CCND1, CCND3, 125917183 [CCND2], 125918030 [CCND2]) + CDK4/CDK6.
* The complex of CCND1 group + CDK4/CDK6 phosphorylates RB1.
* RB1 dissociates from E2F1/E2F2/E2F3.
* COL4A4 group (COL4A4, COL4A3, COL4A6, COL4A5, COL4A2, COL4A1, LAMA1, LAMA2, LAMA3, LAMA5, LAMA4, LAMB1, LAMB2, LAMB3, LAMB4, LAMC1, LAMC2, LAMC3, FN1) activates the complex of ITGB1 + ITGA2B group (ITGA2B, ITGA3, ITGA6, ITGAV, 125918095 [ITGA2], 125918098 [ITGA2]).
* The complex of ITGB1 + ITGA2B group activates PTK2.
* PTK2 activates PIK3CD group (PIK3CD, PIK3CB, PIK3CA, PIK3R3, PIK3R2, PIK3R1).
* PIK3CD group activates Phosphatidylinositol-3,4,5-trisphosphate.
* Phosphatidylinositol-3,4,5-trisphosphate activates AKT1/AKT2/AKT3.
* AKT1/AKT2/AKT3 inhibits GSK3B, CASP9, BAD, FOXO1, CDKN1B and CDKN1A by phosphorylation.
* AKT1/AKT2/AKT3 activates CHUK/IKBKB/IKBKG, MTOR and MDM2 by phosphorylation.
* CHUK/IKBKB/IKBKG phosphorylates NFKBIA.
* NFKBIA dissociates from NFKB1/NFKB2/RELA.
* NFKB1/NFKB2/RELA induces expression of PTGS2, NOS2, BCL2, BIRC2 group (BIRC2, XIAP, BIRC7, 125917180 [BIRC2_3], 125918027 [BIRC2_3]), BCL2L1, TRAF1 group (TRAF1, TRAF2, TRAF3, TRAF4, TRAF5, TRAF6) and CCND1.
* MTOR activates RPS6KB1/RPS6KB2 by phosphorylation.
* BAD inhibits BCL2L1.
* F2 activates BDKRB1 group (BDKRB1, BDKRB2, EDNRA, EDNRB).
* BDKRB1 group activates GNAQ/GNA11.
* GNAQ/GNA11 activates PLCB2 group (PLCB2, PLCB3, PLCB1, PLCB4).
* PLCB2 group activates D-myo-Inositol 1,4,5-trisphosphate, Diacylglycerol and Calcium cation.
* Calcium cation activates RASGRP1 group (RASGRP1, RASGRP2, RASGRP3, RASGRP4).
* RASGRP1 group activates KRAS/HRAS/NRAS.
* KRAS/HRAS/NRAS activates ARAF/BRAF/RAF1, PIK3CD group, RASSF1 and RALGDS.
* ARAF/BRAF/RAF1 activates MAP2K1/125918032 [MAP2K2]/125918034 [MAP2K2] by phosphorylation.
* MAP2K1/125918032 [MAP2K2]/125918034 [MAP2K2] activates MAPK1/MAPK3 by phosphorylation.
* MAPK1/MAPK3 activates JUN, FOS, MYC, ETS1 and RPS6KA5 by phosphorylation.
* MYC induces expression of VEGFA group, CXCL8/125922827 [IL8], MMP1 group (MMP1, MMP9, 125929798 [MMP1], 125918162 [MMP2], 125918164 [MMP2]), CCND1 and CDK4.
* FOS induces expression of VEGFA group, CXCL8/125922827 [IL8], MMP1 group, CCND1 and CDK4.
* JUN induces expression of VEGFA group, CXCL8/125922827 [IL8], MMP1 group, CCND1 and CDK4.
* RPS6KA5 induces expression of MYC.
* ETS1 induces expression of VEGFA group, MMP1 group, CXCL8/125922827 [IL8], CCND1 and CDK4.
* RASSF1 has lost its interaction with STK4 and CCND1.
* RALGDS activates RALA/RALB and RAC1 group (RAC1, RAC2, RAC3, RHOA).
* RAC1 group acts indirectly on MAPK8 group (MAPK8, MAPK9, 125916877 [JNK], 125917114 [JNK]).
* RALA/RALB activates RALBP1 and PLD1/PLD2.
* PLD1/PLD2 activates Phosphatidate.
* RALBP1 inhibits CDC42 group (CDC42, RAC1, RAC2, RAC3, 125928145 [CDC42]).
* Diacylglycerol activates PRKCA/PRKCB/PRKCG and RASGRP1 group.
* KNG1 activates BDKRB1 group.
* EDN1 activates BDKRB1 group.
* BCR/ABL1 activates STAT5B/125926570 [STAT5A] and GRB2.
* BCR/ABL1 activates the complex of CRKL/CRK + CBL by phosphorylation.
* The complex of CRKL/CRK + CBL activates PIK3CD group.
* STAT5B/125926570 [STAT5A] induces expression of BCL2L1 and PIM1/PIM2.
* GRB2 activates SOS2/125917913 [SOS]/125917917 [SOS].
* SOS2/125917913 [SOS]/125917917 [SOS] activates KRAS/HRAS/NRAS.
* PTEN has lost its interaction with Phosphatidylinositol-3,4,5-trisphosphate.
* NKX3-1 has lost its interaction with AKT1/AKT2/AKT3.
* TERT activates DNA.
* The complex of MYC + MAX inhibits ZBTB17.
* The complex of MYC + MAX induces expression of CKS1B/CKS2.
* ZBTB17 induces expression of CDKN2B.
* CDKN2B inhibits the complex of CCND1 group + CDK4/CDK6.
* CKS1B/CKS2 activates the complex of SKP2 + SKP1 group (SKP1, CUL1, RBX1, 125927344 [SKP1]).
* The complex of SKP2 + SKP1 group inhibits CDKN1B.
* CDKN1B inhibits the complex of CDK2 + CCNE2/125917277 [CCNE]/125917289 [CCNE].
* The complex of CDK2 + CCNE2/125917277 [CCNE]/125917289 [CCNE] phosphorylates RB1.
* 125917496 [AGT]/125918486 [AGT] activates BDKRB1 group.
* IL2 group (IL2, IL3, IL4, IL5, IL6, IL7, IL12A, IL12B, IL13, IL15, IL23A, EPO, IFNG, 125925935 [IFNA], 125925953 [IFNA]) activates IL2RA group (IL2RA, IL2RB, IL2RG, IL3RA, IL4R, CSF2RB, IL5RA, IL6R, IL6ST, IL7R, IL12RB1, IL12RB2, IL13RA1, IL15RA, IL23R, EPOR, IFNAR1, IFNAR2, IFNGR1, IFNGR2).
* IL2RA group activates JAK1/JAK2/JAK3.
* JAK1/JAK2/JAK3 activates STAT3, STAT1, STAT5B/125926570 [STAT5A] and STAT2/STAT4/STAT6 by phosphorylation.
* STAT3 induces expression of VEGFA group.
* STAT1 induces expression of VEGFA group.
* TGFA activates EGFR.
* EGFR activates PIK3CD group, JAK1/JAK2/JAK3 and PLCG1/PLCG2.
* PLCG1/PLCG2 activates Diacylglycerol and Calcium cation.
* PRKCA/PRKCB/PRKCG activates ARAF/BRAF/RAF1 and ELK1.
* PRKCA/PRKCB/PRKCG acts indirectly on KRAS/HRAS/NRAS.
* Calcium cation activates PRKCA/PRKCB/PRKCG and CALML4 group (CALML4, CALM1, CALML6, CALM3, CALM2, 125918569 [CALM], 125918572 [CALM], 125923752 [CALM], 125931555 [CALM]).
* CALML4 group activates CAMK2D group (CAMK2D, CAMK2B, CAMK2G, CAMK2A).
* CAMK2D group indirectly activates KRAS/HRAS/NRAS.
* PDGFA/PDGFB activates PDGFRA/PDGFRB.
* PDGFRA/PDGFRB activates PLCG1/PLCG2, GRB2 and PIK3CD group.
* IGF1/IGF2 activates IGF1R.
* IGF1R activates PLCG1/PLCG2, GRB2 and PIK3CD group.
* KITLG activates KIT.
* KIT activates PIK3CD group and GRB2.
* FLT3LG activates FLT3.
* FLT3 activates PIK3CD group and GRB2.
* EGF activates EGFR.
* ERBB2 activates PIK3CD group and JAK1/JAK2/JAK3.
* EML4/ALK activates JAK1/JAK2/JAK3 and PIK3CD group.
* EML4/ALK indirectly activates KRAS/HRAS/NRAS.
* RASSF5/125925490 [RASSF5] binds RASSF1.
* HGF activates MET.
* MET activates GRB2.
* FGF1 group (FGF1, FGF2, FGF7, FGF3, FGF4, FGF6, FGF5, FGF17, FGF20, FGF22, FGF16, FGF8, FGF9, FGF10, FGF19, FGF21, FGF23) activates FGFR1/FGFR2/FGFR4.
* FGFR1/FGFR2/FGFR4 activates GRB2.
* NTRK1 group (NTRK1, TPM3, TPR, TFG, 125922516 [TPM3]) acts indirectly on KRAS/HRAS/NRAS.
* RET/CCDC6/NCOA4 acts indirectly on KRAS/HRAS/NRAS.
* RASSF1 has lost its interaction with KRAS/HRAS/NRAS.
* DAPK1/DAPK2/DAPK3 has lost its interaction with MAPK1/MAPK3.
* PAX8/PPARG binds RXRA/RXRB/RXRG.
* Estradiol-17beta binds the complex of NCOA1/NCOA3 + FOS/JUN/SP1 + ESR2.
* The complex of NCOA1/NCOA3 + FOS/JUN/SP1 + ESR2 induces expression of CCND1, MYC and PPARD.
* ZBTB16/RARA induces expression of JUP and CCNA1/125918223 [CCNA]/125918226 [CCNA].
* JUP induces expression of PPARD, MYC and CCND1.
* JUP binds TCF7 group.
* PML/RARA inhibits SPI1.
* PML/RARA induces expression of JUP and CCNA1/125918223 [CCNA]/125918226 [CCNA].
* SPI1 has lost its interaction with CSF3R, CSF2RA/125931443 [CSF2RA] and CSF1R.
* RUNX1/RUNX1T1 inhibits SPI1 and CEBPA.
* RUNX1/RUNX1T1 induces expression of JUP.
* RUNX1/RUNX1T1 has lost its interaction with CSF1R.
* CEBPA has lost its interaction with CSF3R, IL6, E2F1/E2F2/E2F3 and MYC.
* RUNX1 has lost its interaction with CSF1R.
* EML4/ALK activates PLCG1/PLCG2.
* Retinoate/9-cis-Retinoic acid has lost its interaction with the complex of RARB + RXRA/RXRB/RXRG.
* Estradiol-17beta binds ESR2.

[Genes]
* WNT2B (125912240): wingless-type MMTV integration site family, member 2 [K00182]
* WNT2 (125930076): wingless-type MMTV integration site family, member 2 [K00182]
* WNT3 (125927692): wingless-type MMTV integration site family, member 3 [K00312]
* WNT3A (125934822): wingless-type MMTV integration site family, member 3 [K00312]
* NQO1 (125916299): NAD(P)H dehydrogenase [quinone] 1 [K00355; EC 1.6.5.2]
* WNT4 (125913720): wingless-type MMTV integration site family, member 4 [K00408]
* WNT5B (125920070): wingless-type MMTV integration site family, member 5 [K00444]
* WNT5A (125929490): wingless-type MMTV integration site family, member 5 [K00444]
* WNT6 (125911162): wingless-type MMTV integration site family, member 6 [K00445]
* HMOX1 (125919536): heme oxygenase 1 [K00510; EC 1.14.14.18]
* WNT7B (125919709): wingless-type MMTV integration site family, member 7 [K00572]
* WNT7A (125929663): wingless-type MMTV integration site family, member 7 [K00572]
* WNT8B (125933437): wingless-type MMTV integration site family, member 8 [K00714]
* WNT8A (125935540): wingless-type MMTV integration site family, member 8 [K00714]
* 125912286: glutathione S-transferase Mu 3 [K00799; EC 2.5.1.18]
* 125912288: glutathione S-transferase Mu 4-like [K00799; EC 2.5.1.18]
* 125914029: glutathione S-transferase theta-1 isoform X1 [K00799; EC 2.5.1.18]
* 125914031: glutathione S-transferase theta-3-like [K00799; EC 2.5.1.18]
* 125914033: glutathione S-transferase theta-1-like [K00799; EC 2.5.1.18]
* 125914034: glutathione S-transferase theta-4-like [K00799; EC 2.5.1.18]
* 125914630: LOW QUALITY PROTEIN: glutathione S-transferase theta-2B-like [K00799; EC 2.5.1.18]
* MGST1 (125918878): microsomal glutathione S-transferase 1 [K00799; EC 2.5.1.18]
* MGST2 (125923708): microsomal glutathione S-transferase 2 [K00799; EC 2.5.1.18]
* MGST3 (125925943): microsomal glutathione S-transferase 3 [K00799; EC 2.5.1.18]
* GSTO1 (125932940): glutathione S-transferase omega-1 isoform X1 [K00799; EC 2.5.1.18]
* GSTO2 (125932941): glutathione S-transferase omega-2 isoform X1 [K00799; EC 2.5.1.18]
* 125938214: glutathione S-transferase-like [K00799; EC 2.5.1.18]
* 125938572: LOW QUALITY PROTEIN: glutathione S-transferase A4-like [K00799; EC 2.5.1.18]
* 125938573: glutathione S-transferase A2 [K00799; EC 2.5.1.18]
* 125938574: glutathione S-transferase A4 [K00799; EC 2.5.1.18]
* 125938576: glutathione S-transferase alpha M14-like [K00799; EC 2.5.1.18]
* PIK3CD (125913143): LOW QUALITY PROTEIN: phosphatidylinositol 4,5-bisphosphate 3-kinase catalytic subunit delta isoform [K00922; EC 2.7.1.153]
* PIK3CB (125921289): phosphatidylinositol 4,5-bisphosphate 3-kinase catalytic subunit beta isoform isoform X1 [K00922; EC 2.7.1.153]
* PIK3CA (125921850): phosphatidylinositol 4,5-bisphosphate 3-kinase catalytic subunit alpha isoform [K00922; EC 2.7.1.153]
* PTEN (125933550): phosphatidylinositol 3,4,5-trisphosphate 3-phosphatase and dual-specificity protein phosphatase PTEN [K01110; EC 3.1.3.16, 3.1.3.48, 3.1.3.67]
* PLD1 (125921164): phospholipase D1 isoform X1 [K01115; EC 3.1.4.4]
* PLD2 (125927093): phospholipase D2 [K01115; EC 3.1.4.4]
* PLCG1 (125936595): 1-phosphatidylinositol 4,5-bisphosphate phosphodiesterase gamma-1 isoform X1 [K01116; EC 3.1.4.11]
* F2 (125912698): prothrombin [K01313; EC 3.4.21.5]
* WNT10A (125911171): wingless-type MMTV integration site family, member 10 [K01357]
* WNT10B (125920404): wingless-type MMTV integration site family, member 10 [K01357]
* WNT11 (125914412): wingless-type MMTV integration site family, member 11 [K01384]
* MMP1 (125910773): interstitial collagenase [K01388; EC 3.4.24.7]
* 125929798: LOW QUALITY PROTEIN: interstitial collagenase-like [K01388; EC 3.4.24.7]
* 125918162: 72 kDa type IV collagenase [K01398; EC 3.4.24.24]
* 125918164: 72 kDa type IV collagenase [K01398; EC 3.4.24.24]
* MMP9 (125936519): matrix metalloproteinase-9 [K01403; EC 3.4.24.35]
* WNT16 (125931011): wingless-type MMTV integration site family, member 16 [K01558]
* FH (125925106): fumarate hydratase, mitochondrial [K01679; EC 4.2.1.2]
* APAF1 (125919454): apoptotic protease-activating factor [K02084]
* 125917039: adenomatous polyposis coli protein 2-like isoform X1 [K02085]
* 125917782: adenomatous polyposis coli protein 2-like isoform X1 [K02085]
* APC (125934374): adenomatous polyposis coli protein isoform X1 [K02085]
* CDK4 (125919257): cyclin-dependent kinase 4 isoform X1 [K02089; EC 2.7.11.22]
* CDK6 (125930419): cyclin-dependent kinase 6 [K02091; EC 2.7.11.22]
* CTNNB1 (125921400): catenin beta 1 [K02105]
* AXIN1 (125928387): axin-1 isoform X1 [K02157]
* BAD (125931741): Bcl-2-antagonist of cell death [K02158]
* BAX (125915138): apoptosis regulator BAX [K02159]
* BCL2 (125914709): apoptosis regulator Bcl-2 [K02161]
* CALML4 (125908913): calmodulin-like protein 4 isoform X1 [K02183]
* CALM1 (125909257): calmodulin-1 [K02183]
* CALML6 (125913213): calmodulin-like protein 6 [K02183]
* CALM3 (125915330): calmodulin-3 isoform X1 [K02183]
* 125918569: calmodulin-like [K02183]
* 125918572: calmodulin-like protein 3 [K02183]
* 125923752: calmodulin-like [K02183]
* 125931555: calmodulin-alpha-like [K02183]
* CALM2 (125936234): calmodulin-2 isoform X1 [K02183]
* CASP3 (125923904): caspase-3 isoform X1 [K02187; EC 3.4.22.56]
* CDK2 (125919210): cyclin-dependent kinase 2 isoform X1 [K02206; EC 2.7.11.22]
* CKS1B (125925733): cyclin-dependent kinase regulatory subunit CKS1 [K02219]
* CKS2 (125929638): cyclin-dependent kinase regulatory subunit CKS1 [K02219]
* FZD2 (125926635): frizzled 2 [K02235]
* FZD3 (125923798): frizzled 3 [K02329]
* DVL1 (125913233): segment polarity protein dishevelled [K02353]
* DVL3 (125921126): segment polarity protein dishevelled [K02353]
* DVL2 (125927067): segment polarity protein dishevelled [K02353]
* FZD4 (125938072): frizzled-4 [K02354]
* FADD (125929964): FAS-associated death domain protein [K02373]
* FZD5 (125911259): frizzled 5/8 [K02375]
* FZD8 (125919776): frizzled 5/8 [K02375]
* FZD6 (125924487): frizzled 6 [K02376]
* FZD7 (125911307): frizzled 1/7 [K02432]
* FZD1 (125929896): frizzled 1/7 [K02432]
* NFKB1 (125923687): nuclear factor NF-kappa-B p105 subunit isoform X1 [K02580]
* NOTCH1 (125923906): Notch 1 [K02599]
* TCF7 (125935489): transcription factor 7 isoform X1 [K02620]
* PIK3R3 (125913493): phosphatidylinositol 3-kinase regulatory subunit gamma isoform X1 [K02649]
* PIK3R2 (125929237): phosphatidylinositol 3-kinase regulatory subunit beta isoform X1 [K02649]
* PIK3R1 (125935698): phosphatidylinositol 3-kinase regulatory subunit alpha isoform X1 [K02649]
* PRKCA (125927372): protein kinase C alpha type [K02677; EC 2.7.11.13]
* ETS1 (125939028): protein C-ets-1 isoform X1 [K02678]
* HRAS (125937753): GTPase HRas isoform X1 [K02833]
* FZD10 (125915041): frizzled-10 [K02842]
* FZD9 (125928505): frizzled-9 [K02842]
* LRP5 (125911115): low-density lipoprotein receptor-related protein 5 [K03068]
* LRP6 (125920089): low-density lipoprotein receptor-related protein 6 [K03068]
* FRAT1 (125932834): frequently rearranged in advanced T-cell lymphomas 1 [K03069]
* GSK3B (125921776): glycogen synthase kinase-3 beta isoform X1 [K03083; EC 2.7.11.26]
* 125927344: S-phase kinase-associated protein 1 [K03094]
* SKP1 (125935490): S-phase kinase-associated protein 1 isoform X1 [K03094]
* FRAT2 (125932835): frequently rearranged in advanced T-cell lymphomas 2 [K03096]
* SOS2 (125909520): son of sevenless [K03099]
* 125917913: son of sevenless [K03099]
* 125917917: son of sevenless [K03099]
* TRAF1 (125920844): TNF receptor-associated factor 1 [K03172]
* TRAF2 (125923516): TNF receptor-associated factor 2 isoform X1 [K03173; EC 2.3.2.27]
* TRAF3 (125909139): TNF receptor-associated factor 3 [K03174]
* TRAF6 (125934537): TNF receptor-associated factor 6 [K03175; EC 2.3.2.27]
* NTRK1 (125925658): high affinity nerve growth factor receptor [K03176; EC 2.7.10.1]
* WNT1 (125920405): wingless-type MMTV integration site family, member 1 [K03209]
* CUL1 (125930932): cullin-1 [K03347]
* POLK (125935748): DNA polymerase kappa isoform X1 [K03511; EC 2.7.7.7]
* RBX1 (125920366): E3 ubiquitin-protein ligase RBX1 [K03868; EC 2.3.2.32]
* CUL2 (125920038): cullin-2 isoform X1 [K03870]
* VHL (125929628): von Hippel-Lindau disease tumor suppressor [K03871]
* 125909600: elongin-C-like [K03872]
* ELOC (125924610): elongin-C [K03872]
* 125938024: elongin-C-like [K03872]
* 125913373: elongin-B-like [K03873]
* 125916526: elongin-B-like [K03873]
* ELOB (125927206): elongin-B [K03873]
* SKP2 (125934645): S-phase kinase-associated protein 2 [K03875]
* KNG1 (125921824): kininogen-1 isoform X1 [K03898]
* F2R (125935758): coagulation factor II (thrombin) receptor [K03914]
* BDKRB1 (125909194): bradykinin receptor B1 [K03915]
* BDKRB2 (125909196): bradykinin receptor B2 [K03916]
* HSP90AA1 (125909153): heat shock protein HSP 90-alpha [K04079]
* HSP90AB1 (125937878): heat shock protein HSP 90-beta [K04079]
* AGTR1 (125921942): type-1 angiotensin II receptor [K04166]
* CXCR4 (125911659): C-X-C chemokine receptor type 4 [K04189]
* EDNRA (125923736): endothelin receptor type A [K04197]
* EDNRB (125933886): endothelin receptor type B [K04198]
* F2RL3 (125930977): coagulation factor II (thrombin) receptor-like 3 [K04236]
* PTGER1 (125929097): prostaglandin E receptor 1 [K04258]
* PTGER2 (125909501): prostaglandin E receptor 2 [K04259]
* PTGER3 (125913403): prostaglandin E receptor 3 [K04260]
* PTGER4 (125935022): prostaglandin E receptor 4 [K04261]
* LPAR6 (125933775): lysophosphatidic acid receptor 6 [K04273]
* LPAR4 (125931787): lysophosphatidic acid receptor 4 [K04275]
* LPAR1 (125926724): lysophosphatidic acid receptor 1 [K04289]
* LPAR2 (125930629): lysophosphatidic acid receptor 2 [K04291]
* LPAR3 (125913384): lysophosphatidic acid receptor 3 [K04294]
* PRKACB (125912461): cAMP-dependent protein kinase catalytic subunit beta isoform X1 [K04345; EC 2.7.11.11]
* PRKACA (125929088): cAMP-dependent protein kinase catalytic subunit alpha isoform X1 [K04345; EC 2.7.11.11]
* GNA12 (125928430): guanine nucleotide-binding protein subunit alpha-12 [K04346]
* GNG12 (125912522): guanine nucleotide-binding protein G(I)/G(S)/G(O) subunit gamma-12 [K04347]
* GNG14 (125929030): putative guanine nucleotide-binding protein G(I)/G(S)/G(O) subunit gamma-14 [K04347]
* RASGRP1 (125909827): RAS guanyl-releasing protein 1 [K04350]
* EGF (125923024): pro-epidermal growth factor isoform X1 [K04357]
* FGF7 (125908857): fibroblast growth factor 7 [K04358]
* FGF3 (125911102): fibroblast growth factor 3 [K04358]
* FGF4 (125915576): fibroblast growth factor 4 [K04358]
* FGF6 (125918741): fibroblast growth factor 6 [K04358]
* FGF5 (125922856): fibroblast growth factor 5 [K04358]
* FGF17 (125923316): fibroblast growth factor 17 [K04358]
* FGF20 (125923425): fibroblast growth factor 20 [K04358]
* FGF22 (125928773): fibroblast growth factor 22 [K04358]
* FGF16 (125931780): fibroblast growth factor 16 [K04358]
* FGF8 (125932896): fibroblast growth factor 8 [K04358]
* FGF9 (125934060): fibroblast growth factor 9 isoform X1 [K04358]
* FGF10 (125934607): fibroblast growth factor 10 [K04358]
* PDGFA (125928362): platelet-derived growth factor subunit A isoform X1 [K04359]
* EGFR (125929783): epidermal growth factor receptor [K04361; EC 2.7.10.1]
* FGFR1 (125923281): fibroblast growth factor receptor 1 [K04362; EC 2.7.10.1]
* PDGFRA (125923629): platelet-derived growth factor receptor alpha [K04363; EC 2.7.10.1]
* GRB2 (125926370): growth factor receptor-bound protein 2 [K04364]
* BRAF (125930477): serine/threonine-protein kinase B-raf [K04365; EC 2.7.11.1]
* RAF1 (125930728): RAF proto-oncogene serine/threonine-protein kinase isoform X1 [K04366; EC 2.7.11.1]
* MAP2K1 (125910082): dual specificity mitogen-activated protein kinase kinase 1 [K04368; EC 2.7.12.2]
* 125918032: dual specificity mitogen-activated protein kinase kinase 2 [K04369; EC 2.7.12.2]
* 125918034: dual specificity mitogen-activated protein kinase kinase 2 [K04369; EC 2.7.12.2]
* MAPK1 (125914884): mitogen-activated protein kinase 1 isoform X1 [K04371; EC 2.7.11.24]
* MAPK3 (125928028): mitogen-activated protein kinase 3 isoform X1 [K04371; EC 2.7.11.24]
* ELK1 (125931642): ETS domain-containing protein Elk-1 [K04375]
* MYC (125924410): myc proto-oncogene protein [K04377]
* FOS (125909334): protein c-Fos [K04379]
* TGFBR2 (125921386): TGF-beta receptor type-2 isoform X1 [K04388; EC 2.7.11.30]
* FASLG (125925158): tumor necrosis factor ligand superfamily member 6 [K04389]
* FAS (125933220): tumor necrosis factor receptor superfamily member 6 isoform X1 [K04390]
* RAC1 (125928294): ras-related C3 botulinum toxin substrate 1 isoform X1 [K04392]
* CDC42 (125912993): cell division control protein 42 homolog isoform X1 [K04393]
* 125928145: cell division control protein 42 homolog [K04393]
* CASP7 (125932988): caspase-7 isoform X1 [K04397; EC 3.4.22.60]
* CASP8 (125911772): caspase-8 isoform X1 [K04398; EC 3.4.22.61]
* CASP9 (125913078): caspase-9 [K04399; EC 3.4.22.62]
* GADD45A (125912521): growth arrest and DNA damage-inducible protein GADD45 alpha [K04402]
* GADD45G (125929753): growth arrest and DNA damage-inducible protein GADD45 gamma [K04402]
* GADD45B (125930526): growth arrest and DNA damage-inducible protein GADD45 beta isoform X1 [K04402]
* STK4 (125936555): serine/threonine kinase 4 [K04411]
* CRKL (125914468): C-crk adapter molecule crk [K04438]
* CRK (125926856): C-crk adapter molecule crk [K04438]
* 125916877: mitogen-activated protein kinase 10-like [K04440; EC 2.7.11.24]
* 125917114: mitogen-activated protein kinase 10 [K04440; EC 2.7.11.24]
* MAPK8 (125933328): mitogen-activated protein kinase 8 isoform X1 [K04440; EC 2.7.11.24]
* MAPK9 (125935352): mitogen-activated protein kinase 9 isoform X1 [K04440; EC 2.7.11.24]
* RPS6KA5 (125909254): ribosomal protein S6 kinase alpha-5 isoform X1 [K04445; EC 2.7.11.1]
* JAK2 (125931060): tyrosine-protein kinase JAK2 isoform X1 [K04447; EC 2.7.10.2]
* JUN (125912547): transcription factor Jun [K04448]
